Mitochondrial translation termination

Organism: Drosophila melanogaster
Source: Reactome R-DME-5419276; GO: mitochondrial translational termination (GO:0070126)

Inferred computationally, by protein orthology, from the curated human pathway; names of forms and residue numbers follow that pathway's proteins.

References, PMID: 22172991, 21118119, 21873426, 17803939

Parent pathway: Mitochondrial translation

Steps, following the curated links (steps without a link are placed after those that make their inputs):

Reaction 1: MTRF1 and GTP bind 55S ribosome:MT-CO1,MT-ND6 mRNA:peptidyl-tRNA at P-site:tRNA at E-site
Equation: GTP [mitochondrial matrix] + mRF1(1-445) [mitochondrial matrix] + 55S ribosome:MT-CO1,MT-ND6 mRNA:peptidyl-tRNA at P-site:tRNA at E-site [mitochondrial inner membrane] -> 55S ribosome:MT-CO1,MT-ND6 mRNA:peptidyl-tRNA:tRNA:MTRF1:GTP [mitochondrial inner membrane]
Where:
  55S ribosome:MT-CO1,MT-ND6 mRNA:peptidyl-tRNA at P-site:tRNA at E-site = complex of Ghost homologue of tRNA, Ghost homologue of poly(A)-MT-CO1 mRNA,poly(A)-MT-ND6 mRNA, peptidyl-tRNA with elongated peptide, 55S ribosome
  55S ribosome = complex of 39S ribosomal subunit, 28S ribosomal subunit
  39S ribosomal subunit = complex of MRPL45, MRPL46, MRPL1, MRPL54, MRPL30, MRPL42, MRPL48, MRPL52, MRPL55, MRPL40, MRPL22, MRPL47, MRPL44, MRPL15, MRPL35, Ghost homologue of MRPL20, MRPL18, MRPL28, MRPL14, MRPL11, MRPL57 (CG14817), MRPL37, MRPL24, MRPL27, MRPL13, MRPL17, MRPL19, MRPL50, MRPL3, MRPL12, Ghost homologue of Mitochondrial 16S rRNA, MRPL41, ICT1 (CG6094), MRPL51, 2 OXA1L, MRPL16, MRPL10, CRIF, MRPL9, MRPL21, MRPL4, MRPL32(1-188), Ghost homologue of MT-TV, MRPL39, MRPL33, MRPL2, MRPL36, MRPL38, MRPL43, MRPL49, MRPL53, MRPL34, MRPL23
  28S ribosomal subunit = complex of MRPS17, Ghost homologue of Mitochondrial 12S rRNA, MRPS24, MRPS31, CHCHD1 (CG12848), MRPS7, MRPS11, MRPS16, mRpS29, tko, MRPS27 (CG4882), MRPS23, bonsai, Ghost homologue of AURKAIP1, ERAL1 (CG7488), MRPS2, MRPS9, MRPS14, MRPS25, Ghost homologue of MRPS36, MRPS18A,B,C, MRPS5, MRPS35, MRPS22, MRPS33, MRPS21, MRPS26, MRPS28, MRPS34, MRPS30, PTCD3 (CG4679), MRPS10, MRPS6
  MRPS18A,B,C = any of mRpS18A, mRpS18B, mRpS18C
  55S ribosome:MT-CO1,MT-ND6 mRNA:peptidyl-tRNA:tRNA:MTRF1:GTP = complex of GTP, Ghost homologue of tRNA, Ghost homologue of poly(A)-MT-CO1 mRNA,poly(A)-MT-ND6 mRNA, peptidyl-tRNA with elongated peptide, 55S ribosome, mRF1(1-445)
References, PMID: 37141370
Followed by: step 2

Reaction 2: 55S ribosome:MTRF1 hydrolyzes peptidyl-tRNA bond and GTP is hydrolyzed
Equation: 55S ribosome:MT-CO1,MT-ND6 mRNA:peptidyl-tRNA:tRNA:MTRF1:GTP [mitochondrial inner membrane] -> 55S ribosome:MT-CO1,MT-ND6 mRNA:tRNA [mitochondrial inner membrane] + GDP [mitochondrial matrix] + Pi [mitochondrial matrix] + MT-CO1,MT-ND6 [mitochondrial inner membrane] + mRF1(1-445) [mitochondrial matrix]
Where:
  55S ribosome:MT-CO1,MT-ND6 mRNA:tRNA = complex of Ghost homologue of tRNA, Ghost homologue of poly(A)-MT-CO1 mRNA,poly(A)-MT-ND6 mRNA, 55S ribosome
  MT-CO1,MT-ND6 = any of nascent MT-CO1 (COX1), mt:ND6
References, PMID: 37141370, 38779770, 36302763, 36596788
Followed by: step 5

Reaction 3: MTRF1L (MTRF1a) or ICT1 binds stop codon in 55S ribosome:mRNA:peptidyl-tRNA
Equation: GTP [mitochondrial matrix] + MTRF1L, ICT1 [mitochondrial matrix] + 55S ribosome:mRNA (UAA,UAG stop codon):peptidyl-tRNA at P-site [mitochondrial inner membrane] -> 55S ribosome:mRNA (UAA,UAG stop codon):peptidyl-tRNA:MTRF1L:GTP [mitochondrial inner membrane]
Where:
  MTRF1L, ICT1 = any of mRF1(27-380), ICT1 (CG6094)
  55S ribosome:mRNA (UAA,UAG stop codon):peptidyl-tRNA at P-site = complex of Ghost homologue of Polyadenylated mitochondrial mRNA (UAA,UAG stop codon), peptidyl-tRNA with elongated peptide, 55S ribosome
  55S ribosome:mRNA (UAA,UAG stop codon):peptidyl-tRNA:MTRF1L:GTP = complex of GTP, Ghost homologue of Polyadenylated mitochondrial mRNA (UAA,UAG stop codon), peptidyl-tRNA with elongated peptide, 55S ribosome, MTRF1L, ICT1
References, PMID: 18429816, 25233460, 17803939
Followed by: step 4

Reaction 4: 55S ribosome:MTRF1L hydrolyzes peptidyl-tRNA bond and GTP is hydrolyzed
Equation: 55S ribosome:mRNA (UAA,UAG stop codon):peptidyl-tRNA:MTRF1L:GTP [mitochondrial inner membrane] -> Mitochondrial genome-encoded proteins terminated by UAA,UAG codons [mitochondrial inner membrane] + GDP [mitochondrial matrix] + 55S ribosome:mRNA (UAA,UAG stop codon):tRNA [mitochondrial inner membrane] + Pi [mitochondrial matrix] + MTRF1L, ICT1 [mitochondrial matrix]
Where:
  Mitochondrial genome-encoded proteins terminated by UAA,UAG codons = any of mt:ATPase6 (ATP6), MT-CO3 (COX3), MT-CYB (CYTB), mt:ND1, mt:ND2, mt:ND3, mt:ND4, mt:ND4L, mt:ND5, nascent MT-CO2 (COX2)
  55S ribosome:mRNA (UAA,UAG stop codon):tRNA = complex of Ghost homologue of tRNA, Ghost homologue of Polyadenylated mitochondrial mRNA (UAA,UAG stop codon), 55S ribosome
References, PMID: 20186120, 22172991, 18429816, 25233460, 17803939
Followed by: step 5

Reaction 5: MRRF binds 55S ribosome:mRNA:tRNA
Equation: 55S ribosome:mRNA:tRNA [mitochondrial inner membrane] + mRRF1 [mitochondrial matrix] -> 55S ribosome:mRNA:tRNA:MRRF [mitochondrial inner membrane]
Where:
  55S ribosome:mRNA:tRNA = complex of Ghost homologue of tRNA, 55S ribosome, Ghost homologue of Polyadenylated mitochondrial mRNA
  55S ribosome:mRNA:tRNA:MRRF = complex of Ghost homologue of tRNA, mRRF1, 55S ribosome, Ghost homologue of Polyadenylated mitochondrial mRNA
References, PMID: 18782833

Reaction 6: Hydrolysis of GTP and dissociation of 28S and 39S subunits
Equation: 55S ribosome:MRRF:GFM2:GTP [mitochondrial inner membrane] -> 39S ribosomal subunit [mitochondrial inner membrane] + mRRF1 [mitochondrial matrix] + 28S ribosomal subunit [mitochondrial inner membrane] + Pi [mitochondrial matrix] + GFM2:GDP [mitochondrial matrix]
Catalyst: 55S ribosome:MRRF:GFM2:GTP [mitochondrial inner membrane], GTPase activity (active unit: GFM2 (mRRF2)) (EC 3.6.5.-)
Where:
  55S ribosome:MRRF:GFM2:GTP = complex of GFM2:GTP, mRRF1, 55S ribosome
  GFM2:GTP = complex of GTP, GFM2 (mRRF2)
  GFM2:GDP = complex of GFM2 (mRRF2), GDP
References, PMID: 19716793

Members (97): ATP6, CG12848, CG14817, CG4679, CG4882, CG6094, CG7488, COX1, COX2, COX3, CRIF, CYTB, ND1, ND2, ND3, ND4, ND4L, ND5, ND6, OXA1L, bonsai, mRF1, mRRF1, mRRF2, mRpL1, mRpL10, mRpL11, mRpL12, mRpL13, mRpL14, mRpL15, mRpL16, mRpL17, mRpL18, mRpL19, mRpL2, mRpL21, mRpL22, mRpL23, mRpL24, mRpL27, mRpL28, mRpL3, mRpL30, mRpL32, mRpL33, mRpL34, mRpL35, mRpL36, mRpL37, mRpL38, mRpL39, mRpL4, mRpL40, mRpL41, mRpL42, mRpL43, mRpL44, mRpL45, mRpL46, mRpL47, mRpL48, mRpL49, mRpL50, mRpL51, mRpL52, mRpL53, mRpL54, mRpL55, mRpL9, mRpS10, mRpS11, mRpS14, mRpS16, mRpS17, mRpS18A, mRpS18B, mRpS18C, mRpS2, mRpS21, mRpS22, mRpS23, mRpS24, mRpS25, mRpS26, mRpS28, mRpS29, mRpS30, mRpS31, mRpS33, mRpS34, mRpS35, mRpS5, mRpS6, mRpS7, mRpS9, tko